beta-Alanine metabolism - Mariniplasma anaerobium
KEGG pathway manr00410
Organism: Mariniplasma anaerobium (Prokaryotes > Bacteria > Mycoplasmatota > Mariniplasma)
The steps and any description are KEGG's general ones. This genome's genes are matched to them by orthology.
Class: Metabolism > Metabolism of other amino acids

Reactions
  Propanoyl-CoA <=> Propenoyl-CoA. Electron-transferring flavoprotein + Propanoyl-CoA <=> Reduced electron-transferring flavoprotein + Propenoyl-CoA (R04432, EC 1.3.8.1). Catalysed by butyryl-CoA dehydrogenase: bcd2 (MPAN_009150).
  5,6-Dihydrouracil <=> 3-Ureidopropionate. 5,6-Dihydrouracil + H2O <=> 3-Ureidopropionate (R02269, EC 3.5.2.2). Catalysed by dihydropyrimidinase: MPAN_016260.
